Organism: Solanum tuberosum
Source: MapMan bin assignment (Mercator4 v7, UniTato)

Subunit beta (2):
Soltu.DM.10G025420, Soltu.DM.01G002950

Subunit gamma (1):
Soltu.DM.01G049320

Subunit delta (2):
Soltu.DM.01G042420, Soltu.DM.10G008160

Subunit zeta (3):
Soltu.DM.02G014190 Soltu.DM.03G036590 Soltu.DM.12G009580

MapMan bin: Vesicle trafficking > retrograde trafficking > Coat protein I (COPI) coatomer machinery > coat protein complex > cargo adaptor F-subcomplex
Identifier: 22.2.1.1.4
Parent bin: Vesicle trafficking > retrograde trafficking > Coat protein I (COPI) coatomer machinery > coat protein complex
Child terms with annotated genes: Vesicle trafficking > retrograde trafficking > Coat protein I (COPI) coatomer machinery > coat protein complex > cargo adaptor F-subcomplex > subunit beta (2); Vesicle trafficking > retrograde trafficking > Coat protein I (COPI) coatomer machinery > coat protein complex > cargo adaptor F-subcomplex > subunit gamma (1); Vesicle trafficking > retrograde trafficking > Coat protein I (COPI) coatomer machinery > coat protein complex > cargo adaptor F-subcomplex > subunit delta (2); Vesicle trafficking > retrograde trafficking > Coat protein I (COPI) coatomer machinery > coat protein complex > cargo adaptor F-subcomplex > subunit zeta (3)
